CDP-diacylglycerol biosynthesis in Anas zonorhyncha

Class: Phospholipid metabolism. Proteins placed by automatic annotation (unreviewed entries).

Sub-pathway: CDP-diacylglycerol from sn-glycerol 3-phosphate
Step 3 of 3: phosphatidate cytidylyltransferase (EC 2.7.7.41). Genes: ENSAZOG00000007930.1 (A0A8B9ZSA5)
  a 1,2-diacyl-sn-glycero-3-phosphate + CTP + H(+) = a CDP-1,2-diacyl-sn-glycerol + diphosphate [RHEA:16229]
Step 3 of 3: phosphatidate cytidylyltransferase (EC 2.7.7.41). Genes: ENSAZOG00000013356.1 (A0A8B9VIX0)
  a 1,2-diacyl-sn-glycero-3-phosphate + CTP + H(+) = a CDP-1,2-diacyl-sn-glycerol + diphosphate [RHEA:16229]
  1-octadecanoyl-2-(5Z,8Z,11Z,14Z-eicosatetraenoyl)-sn-glycero-3-phosphate + CTP + H(+) = 1-octadecanoyl-2-(5Z,8Z,11Z,14Z-eicosatetraenoyl)-sn-glycero-3-cytidine-5'-diphosphate + diphosphate [RHEA:45648]
  1-hexadecanoyl-2-(5Z,8Z,11Z,14Z-eicosatetraenoyl)-sn-glycero-3-phosphate + CTP + H(+) = 1-hexadecanoyl-2-(5Z,8Z,11Z,14Z-eicosatetraenoyl)-sn-glycero-3-cytidine-5'-diphosphate + diphosphate [RHEA:45652]
  1-octadecanoyl-2-(9Z,12Z-octadecadienoyl)-sn-glycero-3-phosphate + CTP + H(+) = 1-octadecanoyl-2-(9Z,12Z-octadecadienoyl)-sn-glycero-3-cytidine-5'-diphosphate + diphosphate [RHEA:45660]
  1,2-di-(9Z,12Z-octadecadienoyl)-sn-glycero-3-phosphate + CTP + H(+) = 1,2-di-(9Z,12Z-octadecadienoyl)-sn-glycero-3-cytidine-5'-diphosphate + diphosphate [RHEA:45672]
  1,2-di-(5Z,8Z,11Z,14Z)-eicosatetraenoyl-sn-glycero-3-phosphate + CTP + H(+) = 1,2-di-(5Z,8Z,11Z,14Z-eicosatetraenoyl)-sn-glycero-3-cytidine-5'-diphosphate + diphosphate [RHEA:45656]
  1,2-di-(9Z-octadecenoyl)-sn-glycero-3-phosphate + CTP + H(+) = 1,2-di-(9Z-octadecenoyl)-sn-glycero-3-cytidine-5'-diphosphate + diphosphate [RHEA:45676]
  1-octadecanoyl-2-(4Z,7Z,10Z,13Z,16Z,19Z-docosahexaenoyl)-sn-glycero-3-phosphate + CTP + H(+) = 1-octadecanoyl-2-(4Z,7Z,10Z,13Z,16Z,19Z-docosahexaenoyl)-sn-glycero-3-cytidine-5'-diphosphate + diphosphate [RHEA:45668]
  1-octadecanoyl-2-(9Z-octadecenoyl)-sn-glycero-3-phosphate + CTP + H(+) = 1-octadecanoyl-2-(9Z-octadecenoyl)-sn-glycero-3-cytidine-5'-diphosphate + diphosphate [RHEA:45664]
Step 3 of 3: phosphatidate cytidylyltransferase (EC 2.7.7.41). Genes: ENSAZOG00000019160.1 (A0A8B9W2M9)
  a 1,2-diacyl-sn-glycero-3-phosphate + CTP + H(+) = a CDP-1,2-diacyl-sn-glycerol + diphosphate [RHEA:16229]
  1-hexadecanoyl-2-(5Z,8Z,11Z,14Z-eicosatetraenoyl)-sn-glycero-3-phosphate + CTP + H(+) = 1-hexadecanoyl-2-(5Z,8Z,11Z,14Z-eicosatetraenoyl)-sn-glycero-3-cytidine-5'-diphosphate + diphosphate [RHEA:45652]
  1-octadecanoyl-2-(5Z,8Z,11Z,14Z-eicosatetraenoyl)-sn-glycero-3-phosphate + CTP + H(+) = 1-octadecanoyl-2-(5Z,8Z,11Z,14Z-eicosatetraenoyl)-sn-glycero-3-cytidine-5'-diphosphate + diphosphate [RHEA:45648]
  1-octadecanoyl-2-(9Z-octadecenoyl)-sn-glycero-3-phosphate + CTP + H(+) = 1-octadecanoyl-2-(9Z-octadecenoyl)-sn-glycero-3-cytidine-5'-diphosphate + diphosphate [RHEA:45664]
  1-octadecanoyl-2-(4Z,7Z,10Z,13Z,16Z,19Z-docosahexaenoyl)-sn-glycero-3-phosphate + CTP + H(+) = 1-octadecanoyl-2-(4Z,7Z,10Z,13Z,16Z,19Z-docosahexaenoyl)-sn-glycero-3-cytidine-5'-diphosphate + diphosphate [RHEA:45668]
  1,2-di-(9Z-octadecenoyl)-sn-glycero-3-phosphate + CTP + H(+) = 1,2-di-(9Z-octadecenoyl)-sn-glycero-3-cytidine-5'-diphosphate + diphosphate [RHEA:45676]
  1,2-di-(9Z,12Z-octadecadienoyl)-sn-glycero-3-phosphate + CTP + H(+) = 1,2-di-(9Z,12Z-octadecadienoyl)-sn-glycero-3-cytidine-5'-diphosphate + diphosphate [RHEA:45672]
  1-octadecanoyl-2-(9Z,12Z-octadecadienoyl)-sn-glycero-3-phosphate + CTP + H(+) = 1-octadecanoyl-2-(9Z,12Z-octadecadienoyl)-sn-glycero-3-cytidine-5'-diphosphate + diphosphate [RHEA:45660]
  1,2-di-(5Z,8Z,11Z,14Z)-eicosatetraenoyl-sn-glycero-3-phosphate + CTP + H(+) = 1,2-di-(5Z,8Z,11Z,14Z-eicosatetraenoyl)-sn-glycero-3-cytidine-5'-diphosphate + diphosphate [RHEA:45656]
Step 3 of 3: phosphatidate cytidylyltransferase (EC 2.7.7.41). Genes: ENSAZOG00000019160.1 (A0A8B9VXP3)
  a 1,2-diacyl-sn-glycero-3-phosphate + CTP + H(+) = a CDP-1,2-diacyl-sn-glycerol + diphosphate [RHEA:16229]
  1-hexadecanoyl-2-(5Z,8Z,11Z,14Z-eicosatetraenoyl)-sn-glycero-3-phosphate + CTP + H(+) = 1-hexadecanoyl-2-(5Z,8Z,11Z,14Z-eicosatetraenoyl)-sn-glycero-3-cytidine-5'-diphosphate + diphosphate [RHEA:45652]
  1,2-di-(9Z-octadecenoyl)-sn-glycero-3-phosphate + CTP + H(+) = 1,2-di-(9Z-octadecenoyl)-sn-glycero-3-cytidine-5'-diphosphate + diphosphate [RHEA:45676]
  1-octadecanoyl-2-(4Z,7Z,10Z,13Z,16Z,19Z-docosahexaenoyl)-sn-glycero-3-phosphate + CTP + H(+) = 1-octadecanoyl-2-(4Z,7Z,10Z,13Z,16Z,19Z-docosahexaenoyl)-sn-glycero-3-cytidine-5'-diphosphate + diphosphate [RHEA:45668]
  1-octadecanoyl-2-(9Z-octadecenoyl)-sn-glycero-3-phosphate + CTP + H(+) = 1-octadecanoyl-2-(9Z-octadecenoyl)-sn-glycero-3-cytidine-5'-diphosphate + diphosphate [RHEA:45664]
  1,2-di-(9Z,12Z-octadecadienoyl)-sn-glycero-3-phosphate + CTP + H(+) = 1,2-di-(9Z,12Z-octadecadienoyl)-sn-glycero-3-cytidine-5'-diphosphate + diphosphate [RHEA:45672]
  1,2-di-(5Z,8Z,11Z,14Z)-eicosatetraenoyl-sn-glycero-3-phosphate + CTP + H(+) = 1,2-di-(5Z,8Z,11Z,14Z-eicosatetraenoyl)-sn-glycero-3-cytidine-5'-diphosphate + diphosphate [RHEA:45656]
  1-octadecanoyl-2-(9Z,12Z-octadecadienoyl)-sn-glycero-3-phosphate + CTP + H(+) = 1-octadecanoyl-2-(9Z,12Z-octadecadienoyl)-sn-glycero-3-cytidine-5'-diphosphate + diphosphate [RHEA:45660]
  1-octadecanoyl-2-(5Z,8Z,11Z,14Z-eicosatetraenoyl)-sn-glycero-3-phosphate + CTP + H(+) = 1-octadecanoyl-2-(5Z,8Z,11Z,14Z-eicosatetraenoyl)-sn-glycero-3-cytidine-5'-diphosphate + diphosphate [RHEA:45648]
Step 3 of 3: phosphatidate cytidylyltransferase (EC 2.7.7.41). Genes: ENSAZOG00000013356.1 (A0A8B9ZYD5)
  a 1,2-diacyl-sn-glycero-3-phosphate + CTP + H(+) = a CDP-1,2-diacyl-sn-glycerol + diphosphate [RHEA:16229]
  1-octadecanoyl-2-(9Z,12Z-octadecadienoyl)-sn-glycero-3-phosphate + CTP + H(+) = 1-octadecanoyl-2-(9Z,12Z-octadecadienoyl)-sn-glycero-3-cytidine-5'-diphosphate + diphosphate [RHEA:45660]
  1-octadecanoyl-2-(5Z,8Z,11Z,14Z-eicosatetraenoyl)-sn-glycero-3-phosphate + CTP + H(+) = 1-octadecanoyl-2-(5Z,8Z,11Z,14Z-eicosatetraenoyl)-sn-glycero-3-cytidine-5'-diphosphate + diphosphate [RHEA:45648]
  1-octadecanoyl-2-(9Z-octadecenoyl)-sn-glycero-3-phosphate + CTP + H(+) = 1-octadecanoyl-2-(9Z-octadecenoyl)-sn-glycero-3-cytidine-5'-diphosphate + diphosphate [RHEA:45664]
  1,2-di-(9Z-octadecenoyl)-sn-glycero-3-phosphate + CTP + H(+) = 1,2-di-(9Z-octadecenoyl)-sn-glycero-3-cytidine-5'-diphosphate + diphosphate [RHEA:45676]
  1-hexadecanoyl-2-(5Z,8Z,11Z,14Z-eicosatetraenoyl)-sn-glycero-3-phosphate + CTP + H(+) = 1-hexadecanoyl-2-(5Z,8Z,11Z,14Z-eicosatetraenoyl)-sn-glycero-3-cytidine-5'-diphosphate + diphosphate [RHEA:45652]
  1-octadecanoyl-2-(4Z,7Z,10Z,13Z,16Z,19Z-docosahexaenoyl)-sn-glycero-3-phosphate + CTP + H(+) = 1-octadecanoyl-2-(4Z,7Z,10Z,13Z,16Z,19Z-docosahexaenoyl)-sn-glycero-3-cytidine-5'-diphosphate + diphosphate [RHEA:45668]
  1,2-di-(9Z,12Z-octadecadienoyl)-sn-glycero-3-phosphate + CTP + H(+) = 1,2-di-(9Z,12Z-octadecadienoyl)-sn-glycero-3-cytidine-5'-diphosphate + diphosphate [RHEA:45672]
  1,2-di-(5Z,8Z,11Z,14Z)-eicosatetraenoyl-sn-glycero-3-phosphate + CTP + H(+) = 1,2-di-(5Z,8Z,11Z,14Z-eicosatetraenoyl)-sn-glycero-3-cytidine-5'-diphosphate + diphosphate [RHEA:45656]
Step 3 of 3: phosphatidate cytidylyltransferase (EC 2.7.7.41). Genes: ENSAZOG00000013356.1 (A0A8B9ZZ39)
  a 1,2-diacyl-sn-glycero-3-phosphate + CTP + H(+) = a CDP-1,2-diacyl-sn-glycerol + diphosphate [RHEA:16229]
  1-octadecanoyl-2-(9Z,12Z-octadecadienoyl)-sn-glycero-3-phosphate + CTP + H(+) = 1-octadecanoyl-2-(9Z,12Z-octadecadienoyl)-sn-glycero-3-cytidine-5'-diphosphate + diphosphate [RHEA:45660]
  1-octadecanoyl-2-(5Z,8Z,11Z,14Z-eicosatetraenoyl)-sn-glycero-3-phosphate + CTP + H(+) = 1-octadecanoyl-2-(5Z,8Z,11Z,14Z-eicosatetraenoyl)-sn-glycero-3-cytidine-5'-diphosphate + diphosphate [RHEA:45648]
  1,2-di-(9Z,12Z-octadecadienoyl)-sn-glycero-3-phosphate + CTP + H(+) = 1,2-di-(9Z,12Z-octadecadienoyl)-sn-glycero-3-cytidine-5'-diphosphate + diphosphate [RHEA:45672]
  1,2-di-(5Z,8Z,11Z,14Z)-eicosatetraenoyl-sn-glycero-3-phosphate + CTP + H(+) = 1,2-di-(5Z,8Z,11Z,14Z-eicosatetraenoyl)-sn-glycero-3-cytidine-5'-diphosphate + diphosphate [RHEA:45656]
  1-hexadecanoyl-2-(5Z,8Z,11Z,14Z-eicosatetraenoyl)-sn-glycero-3-phosphate + CTP + H(+) = 1-hexadecanoyl-2-(5Z,8Z,11Z,14Z-eicosatetraenoyl)-sn-glycero-3-cytidine-5'-diphosphate + diphosphate [RHEA:45652]
  1-octadecanoyl-2-(9Z-octadecenoyl)-sn-glycero-3-phosphate + CTP + H(+) = 1-octadecanoyl-2-(9Z-octadecenoyl)-sn-glycero-3-cytidine-5'-diphosphate + diphosphate [RHEA:45664]
  1,2-di-(9Z-octadecenoyl)-sn-glycero-3-phosphate + CTP + H(+) = 1,2-di-(9Z-octadecenoyl)-sn-glycero-3-cytidine-5'-diphosphate + diphosphate [RHEA:45676]
  1-octadecanoyl-2-(4Z,7Z,10Z,13Z,16Z,19Z-docosahexaenoyl)-sn-glycero-3-phosphate + CTP + H(+) = 1-octadecanoyl-2-(4Z,7Z,10Z,13Z,16Z,19Z-docosahexaenoyl)-sn-glycero-3-cytidine-5'-diphosphate + diphosphate [RHEA:45668]
Step 3 of 3: phosphatidate cytidylyltransferase (EC 2.7.7.41). Genes: ENSAZOG00000019160.1 (A0A8B9VXA3)
  a 1,2-diacyl-sn-glycero-3-phosphate + CTP + H(+) = a CDP-1,2-diacyl-sn-glycerol + diphosphate [RHEA:16229]
  1-octadecanoyl-2-(4Z,7Z,10Z,13Z,16Z,19Z-docosahexaenoyl)-sn-glycero-3-phosphate + CTP + H(+) = 1-octadecanoyl-2-(4Z,7Z,10Z,13Z,16Z,19Z-docosahexaenoyl)-sn-glycero-3-cytidine-5'-diphosphate + diphosphate [RHEA:45668]
  1-hexadecanoyl-2-(5Z,8Z,11Z,14Z-eicosatetraenoyl)-sn-glycero-3-phosphate + CTP + H(+) = 1-hexadecanoyl-2-(5Z,8Z,11Z,14Z-eicosatetraenoyl)-sn-glycero-3-cytidine-5'-diphosphate + diphosphate [RHEA:45652]
  1-octadecanoyl-2-(9Z,12Z-octadecadienoyl)-sn-glycero-3-phosphate + CTP + H(+) = 1-octadecanoyl-2-(9Z,12Z-octadecadienoyl)-sn-glycero-3-cytidine-5'-diphosphate + diphosphate [RHEA:45660]
  1,2-di-(9Z-octadecenoyl)-sn-glycero-3-phosphate + CTP + H(+) = 1,2-di-(9Z-octadecenoyl)-sn-glycero-3-cytidine-5'-diphosphate + diphosphate [RHEA:45676]
  1,2-di-(5Z,8Z,11Z,14Z)-eicosatetraenoyl-sn-glycero-3-phosphate + CTP + H(+) = 1,2-di-(5Z,8Z,11Z,14Z-eicosatetraenoyl)-sn-glycero-3-cytidine-5'-diphosphate + diphosphate [RHEA:45656]
  1,2-di-(9Z,12Z-octadecadienoyl)-sn-glycero-3-phosphate + CTP + H(+) = 1,2-di-(9Z,12Z-octadecadienoyl)-sn-glycero-3-cytidine-5'-diphosphate + diphosphate [RHEA:45672]
  1-octadecanoyl-2-(9Z-octadecenoyl)-sn-glycero-3-phosphate + CTP + H(+) = 1-octadecanoyl-2-(9Z-octadecenoyl)-sn-glycero-3-cytidine-5'-diphosphate + diphosphate [RHEA:45664]
  1-octadecanoyl-2-(5Z,8Z,11Z,14Z-eicosatetraenoyl)-sn-glycero-3-phosphate + CTP + H(+) = 1-octadecanoyl-2-(5Z,8Z,11Z,14Z-eicosatetraenoyl)-sn-glycero-3-cytidine-5'-diphosphate + diphosphate [RHEA:45648]
Step 3 of 3: phosphatidate cytidylyltransferase (EC 2.7.7.41). Genes: ENSAZOG00000013356.1 (A0A8B9VRP0)
  a 1,2-diacyl-sn-glycero-3-phosphate + CTP + H(+) = a CDP-1,2-diacyl-sn-glycerol + diphosphate [RHEA:16229]
  1-octadecanoyl-2-(4Z,7Z,10Z,13Z,16Z,19Z-docosahexaenoyl)-sn-glycero-3-phosphate + CTP + H(+) = 1-octadecanoyl-2-(4Z,7Z,10Z,13Z,16Z,19Z-docosahexaenoyl)-sn-glycero-3-cytidine-5'-diphosphate + diphosphate [RHEA:45668]
  1-hexadecanoyl-2-(5Z,8Z,11Z,14Z-eicosatetraenoyl)-sn-glycero-3-phosphate + CTP + H(+) = 1-hexadecanoyl-2-(5Z,8Z,11Z,14Z-eicosatetraenoyl)-sn-glycero-3-cytidine-5'-diphosphate + diphosphate [RHEA:45652]
  1,2-di-(9Z-octadecenoyl)-sn-glycero-3-phosphate + CTP + H(+) = 1,2-di-(9Z-octadecenoyl)-sn-glycero-3-cytidine-5'-diphosphate + diphosphate [RHEA:45676]
  1-octadecanoyl-2-(9Z-octadecenoyl)-sn-glycero-3-phosphate + CTP + H(+) = 1-octadecanoyl-2-(9Z-octadecenoyl)-sn-glycero-3-cytidine-5'-diphosphate + diphosphate [RHEA:45664]
  1,2-di-(9Z,12Z-octadecadienoyl)-sn-glycero-3-phosphate + CTP + H(+) = 1,2-di-(9Z,12Z-octadecadienoyl)-sn-glycero-3-cytidine-5'-diphosphate + diphosphate [RHEA:45672]
  1-octadecanoyl-2-(9Z,12Z-octadecadienoyl)-sn-glycero-3-phosphate + CTP + H(+) = 1-octadecanoyl-2-(9Z,12Z-octadecadienoyl)-sn-glycero-3-cytidine-5'-diphosphate + diphosphate [RHEA:45660]
  1-octadecanoyl-2-(5Z,8Z,11Z,14Z-eicosatetraenoyl)-sn-glycero-3-phosphate + CTP + H(+) = 1-octadecanoyl-2-(5Z,8Z,11Z,14Z-eicosatetraenoyl)-sn-glycero-3-cytidine-5'-diphosphate + diphosphate [RHEA:45648]
  1,2-di-(5Z,8Z,11Z,14Z)-eicosatetraenoyl-sn-glycero-3-phosphate + CTP + H(+) = 1,2-di-(5Z,8Z,11Z,14Z-eicosatetraenoyl)-sn-glycero-3-cytidine-5'-diphosphate + diphosphate [RHEA:45656]
Step 3 of 3: phosphatidate cytidylyltransferase (EC 2.7.7.41). Genes: ENSAZOG00000013356.1 (A0A8B9VLQ7)
  a 1,2-diacyl-sn-glycero-3-phosphate + CTP + H(+) = a CDP-1,2-diacyl-sn-glycerol + diphosphate [RHEA:16229]
  1,2-di-(9Z,12Z-octadecadienoyl)-sn-glycero-3-phosphate + CTP + H(+) = 1,2-di-(9Z,12Z-octadecadienoyl)-sn-glycero-3-cytidine-5'-diphosphate + diphosphate [RHEA:45672]
  1-octadecanoyl-2-(5Z,8Z,11Z,14Z-eicosatetraenoyl)-sn-glycero-3-phosphate + CTP + H(+) = 1-octadecanoyl-2-(5Z,8Z,11Z,14Z-eicosatetraenoyl)-sn-glycero-3-cytidine-5'-diphosphate + diphosphate [RHEA:45648]
  1-octadecanoyl-2-(9Z-octadecenoyl)-sn-glycero-3-phosphate + CTP + H(+) = 1-octadecanoyl-2-(9Z-octadecenoyl)-sn-glycero-3-cytidine-5'-diphosphate + diphosphate [RHEA:45664]
  1-hexadecanoyl-2-(5Z,8Z,11Z,14Z-eicosatetraenoyl)-sn-glycero-3-phosphate + CTP + H(+) = 1-hexadecanoyl-2-(5Z,8Z,11Z,14Z-eicosatetraenoyl)-sn-glycero-3-cytidine-5'-diphosphate + diphosphate [RHEA:45652]
  1,2-di-(5Z,8Z,11Z,14Z)-eicosatetraenoyl-sn-glycero-3-phosphate + CTP + H(+) = 1,2-di-(5Z,8Z,11Z,14Z-eicosatetraenoyl)-sn-glycero-3-cytidine-5'-diphosphate + diphosphate [RHEA:45656]
  1,2-di-(9Z-octadecenoyl)-sn-glycero-3-phosphate + CTP + H(+) = 1,2-di-(9Z-octadecenoyl)-sn-glycero-3-cytidine-5'-diphosphate + diphosphate [RHEA:45676]
  1-octadecanoyl-2-(9Z,12Z-octadecadienoyl)-sn-glycero-3-phosphate + CTP + H(+) = 1-octadecanoyl-2-(9Z,12Z-octadecadienoyl)-sn-glycero-3-cytidine-5'-diphosphate + diphosphate [RHEA:45660]
  1-octadecanoyl-2-(4Z,7Z,10Z,13Z,16Z,19Z-docosahexaenoyl)-sn-glycero-3-phosphate + CTP + H(+) = 1-octadecanoyl-2-(4Z,7Z,10Z,13Z,16Z,19Z-docosahexaenoyl)-sn-glycero-3-cytidine-5'-diphosphate + diphosphate [RHEA:45668]
Step 3 of 3: phosphatidate cytidylyltransferase (EC 2.7.7.41). Genes: ENSAZOG00000013356.1 (A0A8B9VLX3)
  a 1,2-diacyl-sn-glycero-3-phosphate + CTP + H(+) = a CDP-1,2-diacyl-sn-glycerol + diphosphate [RHEA:16229]
  1,2-di-(9Z,12Z-octadecadienoyl)-sn-glycero-3-phosphate + CTP + H(+) = 1,2-di-(9Z,12Z-octadecadienoyl)-sn-glycero-3-cytidine-5'-diphosphate + diphosphate [RHEA:45672]
  1-octadecanoyl-2-(9Z-octadecenoyl)-sn-glycero-3-phosphate + CTP + H(+) = 1-octadecanoyl-2-(9Z-octadecenoyl)-sn-glycero-3-cytidine-5'-diphosphate + diphosphate [RHEA:45664]
  1-octadecanoyl-2-(9Z,12Z-octadecadienoyl)-sn-glycero-3-phosphate + CTP + H(+) = 1-octadecanoyl-2-(9Z,12Z-octadecadienoyl)-sn-glycero-3-cytidine-5'-diphosphate + diphosphate [RHEA:45660]
  1,2-di-(9Z-octadecenoyl)-sn-glycero-3-phosphate + CTP + H(+) = 1,2-di-(9Z-octadecenoyl)-sn-glycero-3-cytidine-5'-diphosphate + diphosphate [RHEA:45676]
  1,2-di-(5Z,8Z,11Z,14Z)-eicosatetraenoyl-sn-glycero-3-phosphate + CTP + H(+) = 1,2-di-(5Z,8Z,11Z,14Z-eicosatetraenoyl)-sn-glycero-3-cytidine-5'-diphosphate + diphosphate [RHEA:45656]
  1-octadecanoyl-2-(4Z,7Z,10Z,13Z,16Z,19Z-docosahexaenoyl)-sn-glycero-3-phosphate + CTP + H(+) = 1-octadecanoyl-2-(4Z,7Z,10Z,13Z,16Z,19Z-docosahexaenoyl)-sn-glycero-3-cytidine-5'-diphosphate + diphosphate [RHEA:45668]
  1-hexadecanoyl-2-(5Z,8Z,11Z,14Z-eicosatetraenoyl)-sn-glycero-3-phosphate + CTP + H(+) = 1-hexadecanoyl-2-(5Z,8Z,11Z,14Z-eicosatetraenoyl)-sn-glycero-3-cytidine-5'-diphosphate + diphosphate [RHEA:45652]
  1-octadecanoyl-2-(5Z,8Z,11Z,14Z-eicosatetraenoyl)-sn-glycero-3-phosphate + CTP + H(+) = 1-octadecanoyl-2-(5Z,8Z,11Z,14Z-eicosatetraenoyl)-sn-glycero-3-cytidine-5'-diphosphate + diphosphate [RHEA:45648]
Step 3 of 3: phosphatidate cytidylyltransferase (EC 2.7.7.41). Genes: ENSAZOG00000019160.1 (A0A8C0A1Q5)
  a 1,2-diacyl-sn-glycero-3-phosphate + CTP + H(+) = a CDP-1,2-diacyl-sn-glycerol + diphosphate [RHEA:16229]
  1,2-di-(9Z,12Z-octadecadienoyl)-sn-glycero-3-phosphate + CTP + H(+) = 1,2-di-(9Z,12Z-octadecadienoyl)-sn-glycero-3-cytidine-5'-diphosphate + diphosphate [RHEA:45672]
  1,2-di-(9Z-octadecenoyl)-sn-glycero-3-phosphate + CTP + H(+) = 1,2-di-(9Z-octadecenoyl)-sn-glycero-3-cytidine-5'-diphosphate + diphosphate [RHEA:45676]
  1-hexadecanoyl-2-(5Z,8Z,11Z,14Z-eicosatetraenoyl)-sn-glycero-3-phosphate + CTP + H(+) = 1-hexadecanoyl-2-(5Z,8Z,11Z,14Z-eicosatetraenoyl)-sn-glycero-3-cytidine-5'-diphosphate + diphosphate [RHEA:45652]
  1-octadecanoyl-2-(9Z,12Z-octadecadienoyl)-sn-glycero-3-phosphate + CTP + H(+) = 1-octadecanoyl-2-(9Z,12Z-octadecadienoyl)-sn-glycero-3-cytidine-5'-diphosphate + diphosphate [RHEA:45660]
  1-octadecanoyl-2-(4Z,7Z,10Z,13Z,16Z,19Z-docosahexaenoyl)-sn-glycero-3-phosphate + CTP + H(+) = 1-octadecanoyl-2-(4Z,7Z,10Z,13Z,16Z,19Z-docosahexaenoyl)-sn-glycero-3-cytidine-5'-diphosphate + diphosphate [RHEA:45668]
  1,2-di-(5Z,8Z,11Z,14Z)-eicosatetraenoyl-sn-glycero-3-phosphate + CTP + H(+) = 1,2-di-(5Z,8Z,11Z,14Z-eicosatetraenoyl)-sn-glycero-3-cytidine-5'-diphosphate + diphosphate [RHEA:45656]
  1-octadecanoyl-2-(9Z-octadecenoyl)-sn-glycero-3-phosphate + CTP + H(+) = 1-octadecanoyl-2-(9Z-octadecenoyl)-sn-glycero-3-cytidine-5'-diphosphate + diphosphate [RHEA:45664]
  1-octadecanoyl-2-(5Z,8Z,11Z,14Z-eicosatetraenoyl)-sn-glycero-3-phosphate + CTP + H(+) = 1-octadecanoyl-2-(5Z,8Z,11Z,14Z-eicosatetraenoyl)-sn-glycero-3-cytidine-5'-diphosphate + diphosphate [RHEA:45648]
Step 3 of 3: phosphatidate cytidylyltransferase (EC 2.7.7.41). Genes: ENSAZOG00000013356.1 (A0A8B9VKI1)
  a 1,2-diacyl-sn-glycero-3-phosphate + CTP + H(+) = a CDP-1,2-diacyl-sn-glycerol + diphosphate [RHEA:16229]
  1,2-di-(9Z-octadecenoyl)-sn-glycero-3-phosphate + CTP + H(+) = 1,2-di-(9Z-octadecenoyl)-sn-glycero-3-cytidine-5'-diphosphate + diphosphate [RHEA:45676]
  1-hexadecanoyl-2-(5Z,8Z,11Z,14Z-eicosatetraenoyl)-sn-glycero-3-phosphate + CTP + H(+) = 1-hexadecanoyl-2-(5Z,8Z,11Z,14Z-eicosatetraenoyl)-sn-glycero-3-cytidine-5'-diphosphate + diphosphate [RHEA:45652]
  1-octadecanoyl-2-(4Z,7Z,10Z,13Z,16Z,19Z-docosahexaenoyl)-sn-glycero-3-phosphate + CTP + H(+) = 1-octadecanoyl-2-(4Z,7Z,10Z,13Z,16Z,19Z-docosahexaenoyl)-sn-glycero-3-cytidine-5'-diphosphate + diphosphate [RHEA:45668]
  1-octadecanoyl-2-(5Z,8Z,11Z,14Z-eicosatetraenoyl)-sn-glycero-3-phosphate + CTP + H(+) = 1-octadecanoyl-2-(5Z,8Z,11Z,14Z-eicosatetraenoyl)-sn-glycero-3-cytidine-5'-diphosphate + diphosphate [RHEA:45648]
  1-octadecanoyl-2-(9Z,12Z-octadecadienoyl)-sn-glycero-3-phosphate + CTP + H(+) = 1-octadecanoyl-2-(9Z,12Z-octadecadienoyl)-sn-glycero-3-cytidine-5'-diphosphate + diphosphate [RHEA:45660]
  1-octadecanoyl-2-(9Z-octadecenoyl)-sn-glycero-3-phosphate + CTP + H(+) = 1-octadecanoyl-2-(9Z-octadecenoyl)-sn-glycero-3-cytidine-5'-diphosphate + diphosphate [RHEA:45664]
  1,2-di-(5Z,8Z,11Z,14Z)-eicosatetraenoyl-sn-glycero-3-phosphate + CTP + H(+) = 1,2-di-(5Z,8Z,11Z,14Z-eicosatetraenoyl)-sn-glycero-3-cytidine-5'-diphosphate + diphosphate [RHEA:45656]
  1,2-di-(9Z,12Z-octadecadienoyl)-sn-glycero-3-phosphate + CTP + H(+) = 1,2-di-(9Z,12Z-octadecadienoyl)-sn-glycero-3-cytidine-5'-diphosphate + diphosphate [RHEA:45672]

Not placed at a step:
Other members. Genes: ENSAZOG00000007930.1 (A0A8B9USN0)
